EMBL GEMs Amorphus coralli DSM 19760: Transport, extracellular
Organism: Amorphus coralli DSM 19760
24 reactions and 20 genes.
The model file names no subsystems; reactions are grouped by the subsystem or pathway that their identifiers have in BiGG, VMH, KEGG or MetaCyc, so a group may be only a fragment of its pathway.

- 4-Aminobutanoate [extracellular space] + H+ [extracellular space] <-> 4-Aminobutanoate [cytosol] + H+ [cytosol]. 4 aminobutyrate reversible transport in via proton symport, no gene assigned.
- Acetoacetate [extracellular space] + H+ [extracellular space] <-> Acetoacetate [cytosol] + H+ [cytosol]. Acetoacetate transport via proton symport, no gene assigned.
- Acetaldehyde [extracellular space] <-> Acetaldehyde [cytosol]. Acetaldehyde reversible transport, spontaneous (no gene).
- N-Acetylneuraminate [extracellular space] + H+ [extracellular space] -> N-Acetylneuraminate [cytosol] + H+ [cytosol]. N-acetylneuraminate proton symport, encoded by WP_018699388.1.
- L-Alanine [extracellular space] + H+ [extracellular space] <-> L-Alanine [cytosol] + H+ [cytosol]. L alanine reversible transport via proton symport, encoded by WP_018700403.1.
- D Arabinose [extracellular space] <-> D Arabinose [cytosol]. D arabinose reversible transport, no gene assigned.
- L-Arginine [extracellular space] + H+ [extracellular space] -> L-Arginine [cytosol] + H+ [cytosol]. L arganine reversible transport via proton symport, encoded by WP_018697742.1.
- Benzoate [extracellular space] <-> Benzoate [cytosol]. Benzoate transport (diffusion), spontaneous (no gene).
- CO2 [extracellular space] <-> CO2 [cytosol]. CO2 transporter via diffusion, spontaneous (no gene).
- D-Glucose [extracellular space] + H+ [extracellular space] -> D-Glucose [cytosol] + H+ [cytosol]. D-glucose transport in via proton symport, encoded by WP_018699802.1.
- Glycine [extracellular space] + H+ [extracellular space] <-> Glycine [cytosol] + H+ [cytosol]. Glycine reversible transport via proton symport, encoded by WP_018700403.1.
- H2O [extracellular space] <-> H2O [cytosol]. H2O transport via diffusion, spontaneous (no gene).
- Hydrogen sulfide [extracellular space] <-> Hydrogen sulfide [cytosol]. H2St, spontaneous (no gene).
- H+ [extracellular space] + Potassium [extracellular space] -> H+ [cytosol] + Potassium [cytosol]. Potassium reversible transport  via proton symport, encoded by WP_018700318.1 or WP_018700992.1 or WP_018701044.1 or (WP_018700317.1 and WP_018700318.1).
- H+ [extracellular space] + Lactose [extracellular space] <-> H+ [cytosol] + Lactose [cytosol]. Lactose transport via proton symport, no gene assigned.
- Sodium [cytosol] + H+ [extracellular space] -> H+ [cytosol] + Sodium [extracellular space]. Sodium proton antiporter  HNA is 11, encoded by WP_018698561.1 or WP_018698562.1 or WP_018698563.1 or WP_018698564.1 or WP_018698565.1 or WP_018698566.1 or WP_018698567.1 or WP_018700850.1 or WP_083923387.1.
- Ammonium [extracellular space] <-> Ammonium [cytosol]. Ammonia reversible transport, encoded by WP_018701004.1 (can also be spontaneous).
- O2 [extracellular space] <-> O2 [cytosol]. O2 transport  diffusion, spontaneous (no gene).
- H+ [extracellular space] + Phosphate [extracellular space] <-> H+ [cytosol] + Phosphate [cytosol]. Phosphate reversible transport via symport, encoded by WP_018700404.1.
- H+ [extracellular space] + (R)-Pantothenate [extracellular space] <-> H+ [cytosol] + (R)-Pantothenate [cytosol]. Pantothenate reversible transport via proton symport, no gene assigned.
- H+ [extracellular space] + L-Proline [extracellular space] <-> H+ [cytosol] + L-Proline [cytosol]. L proline reversible transport via proton symport, encoded by WP_018699388.1.
- 2 Sodium [extracellular space] + Sulfate [extracellular space] -> 2 Sodium [cytosol] + Sulfate [cytosol]. SO4t4 2, encoded by WP_018699072.1.
- Spermidine [cytosol] + H+ [extracellular space] -> H+ [cytosol] + Spermidine [extracellular space]. Spermidine transport out via proton antiport, no gene assigned.
- H+ [extracellular space] + Thiamin [extracellular space] -> H+ [cytosol] + Thiamin [cytosol]. Thiamine transport in via proton symport, no gene assigned.